One subsystem of EMBL GEMs Dichelobacter nodosus VCS1703A, a genome-scale metabolic model of Dichelobacter nodosus VCS1703A: 11 reactions and 4 genes.
The model file names no subsystems; reactions are grouped by the subsystem or pathway that their identifiers have in BiGG, VMH, KEGG or MetaCyc, so a group may be only a fragment of its pathway.

1. 2-oxobutanoate transport via diffusion (extracellular to periplasm)
   2-Oxobutanoate [extracellular space] ⇌ 2-Oxobutanoate [periplasm]
   Genes: DNO_RS00375 [WP_011927833_1]

2. 4-Hydroxybenzoate transport (extracellular)
   4-Hydroxybenzoate [extracellular space] ⇌ 4-Hydroxybenzoate [periplasm]
   Genes: DNO_RS00375 [WP_011927833_1]

3. KDO(2)-lipid IV A transport via vector (periplasm to extracellular)
   KDO(2)-lipid IV(A) [periplasm] → KDO(2)-lipid IV(A) [extracellular space]

4. Oxalate:Formate antiporter (extracellular to periplasm)
   Oxalate [extracellular space] ⇌ Oxalate [periplasm]
   Genes: DNO_RS00375 [WP_011927833_1]

5. Protoheme transport irreversible out via diffusion (periplasm to extracellular)
   Protoheme [periplasm] → Protoheme [extracellular space]

6. Salmochelin S4 Fe III transport via ton system extracellular
   H+ [periplasm] + Salmochelin-S4-Fe-III [extracellular space] → H+ [cytosol] + Salmochelin-S4-Fe-III [periplasm]

7. Toluene  outer membrane porin transport
   Toluene [extracellular space] ⇌ Toluene [periplasm]
   Genes: DNO_RS00375 [WP_011927833_1]

8. Novobiocin transport via diffusion (extracellular to periplasm)
   Novobiocin [extracellular space] ⇌ Novobiocin [periplasm]
   Genes: none (spontaneous)

9. Novobiocin transport via TolC system
   H+ [periplasm] + Novobiocin [periplasm] → H+ [cytosol] + Novobiocin [extracellular space]
   Genes: WP_012030880.1 and DNO_RS05870 [WP_012031494_1] and DNO_RS05875 [WP_012031495_1]

10. Rifampin transport via diffusion (extracellular to periplasm)
   Rifampin [extracellular space] ⇌ Rifampin [periplasm]
   Genes: none (spontaneous)

11. Rifampin transport via TolC system
   H+ [periplasm] + Rifampin [periplasm] → H+ [cytosol] + Rifampin [extracellular space]
   Genes: WP_012030880.1 and DNO_RS05870 [WP_012031494_1] and DNO_RS05875 [WP_012031495_1]

Subsystem: Transport, Outer Membrane